UDP-alpha-D-glucuronate biosynthesis in Chromobacterium violaceum

Class: Nucleotide-sugar biosynthesis. Proteins placed by automatic annotation (unreviewed entries).

Sub-pathway: UDP-alpha-D-glucuronate from UDP-alpha-D-glucose
Step 1 of 1: UDP-glucose 6-dehydrogenase (EC 1.1.1.22). Genes: CBW21_03690 (A0A202BEB9)
  UDP-alpha-D-glucose + 2 NAD(+) + H2O = UDP-alpha-D-glucuronate + 2 NADH + 3 H(+) [RHEA:23596]
